A KEGG organism pathway
Organism: Thermoproteus tenax (Prokaryotes > Archaea > Thermoproteota > Thermoproteus)
Derived from the reference map by orthology, which does not show that the pathway is active here.

## Genes
TTX_0823: predicted exosome subunit/U3 small nucleolar ribonucleoprotein (snoRNP) component, IMP4 domain [K14561]
TTX_1613: nop family pre-rRNA processing protein [K14564]
TTX_0521a: ribosome biogenesis protein Nop10 [K11130]
TTX_1734: conserved hypothetical protein [K14568; EC 2.1.1.260]
TTX_1652: GTP-binding protein, GTP1/OBG family [K06943]
TTX_1491: NMD3 family protein [K07562]
eif6 (TTX_1812): translation initiation factor eIF-6 [K03264]
TTX_0818: exosome subunit [K14574]
TTX_0999: CMP/AMP kinase related enzyme [K18532; EC 2.7.4.3]
TTX_0714: RIO1 family serine/threonine protein kinase [K07178; EC 2.7.11.1]
TTX_1664: RIO-like serine/threonine protein kinase fused to N-terminal HTH domain [K07179; EC 2.7.11.1]

The pathway described above: Ribosome biogenesis in eukaryotes - Thermoproteus tenax
KEGG pathway ttn03008
Class: Genetic Information Processing > Translation
